Ligand: GRN
Organism: Macaca mulatta

Receptors in cell-cell communication lists:
- TNFRSF1A: listed by ConnectomeDB2025; inferred from the human pair; PMID 21393509
- TNFRSF1B: listed by ConnectomeDB2025; inferred from the human pair; PMID 21393509